Organism: Medicago truncatula
Source: MapMan bin assignment (PLAZA 5.0)

Genes assigned to this bin (1):
- Medtr4g067050

MapMan bin: Protein modification > targeting peptide maturation > endomembrane system > gamma secretase complex > component APH1
Identifier: 18.11.1.5.4
Parent bin: Protein modification > targeting peptide maturation > endomembrane system > gamma secretase complex
